Organism: Quercus lobata
Source: MapMan bin assignment (PLAZA 5.0)

Genes assigned to this bin (5):
- LOC115954417 (mitochondrial metalloendopeptidase OMA1-like)
- QL08p051863
- QL12p022862
- QL12p039195
- QL12p039198

MapMan bin: Protein homeostasis > proteolysis > metallopeptidase activities > M48 families > zinc metalloprotease (OMA1)
Identifier: 19.4.5.5.3
Parent bin: Protein homeostasis > proteolysis > metallopeptidase activities > M48 families
